One subsystem of 2490855.3 (emmamglass/ProbioticsAndWomensHealth), a genome-scale metabolic model of Lachnoanaerobaculum gingivalis: 6 reactions and 7 genes.
The model file names no subsystems; reactions are grouped by the subsystem or pathway that their identifiers have in BiGG, VMH, KEGG or MetaCyc, so a group may be only a fragment of its pathway.
The model names genes by KEGG entries, such as lua:D4A81_01660. These are probably homologs, not this organism's own genes.

reaction | equation | compartment | EC | gene rule | PMID
rxn02527 | Butanal + NADH + H+ <=> n-Butanol + NAD | cytosol | 1.1.1.- | lua:D4A81_01660 or dmt:DESME_06855 | -
ENZRXN-201-RXN | NADPH + H+ + Butanal <=> NADP + n-Butanol | cytosol | 1.1.1.- | lua:D4A81_01660 or dmt:DESME_06855 | -
butanal dehydrogenase | NAD + CoA + Butanal <=> NADH + H+ + Butyryl-CoA | cytosol | 1.2.1.10, 1.2.1.57, 1.2.1.87 | lua:D4A81_10750 | -
Butanoyl-CoA:acetate CoA-transferase | Acetate + Butyryl-CoA <=> Butyrate + Acetyl-CoA | cytosol | 2.8.3.8 | lua:D4A81_11735 or lua:D4A81_11740 | -
Butanoyl-Coa:Phosphate Butanoyltransferase | Phosphate + Butyryl-CoA <=> Butanoylphosphate + CoA | cytosol | 2.3.1.19 | ddf:DEFDS_1240 | -
4-hydroxybutanoate:NADP+ oxidoreductase | NADPH + H+ + 4-Oxobutanoate <=> 4-Hydroxybutanoate + NADP | cytosol | 1.1.1.-, 1.1.1.co, 1.2.1.16 | abri:DFR85_01155 | -

Subsystem: Butanoate metabolism